Menaquinone biosynthesis in Acidocella aromatica

Class: Quinol/quinone metabolism. Proteins placed by automatic annotation (unreviewed entries).

Sub-pathway: menaquinol from 1,4-dihydroxy-2-naphthoate
Step 2 of 2: demethylmenaquinone methyltransferase (EC 2.1.1.163); 2-methoxy-6-polyprenyl-1,4-benzoquinol methylase (EC 2.1.1.201). Genes: ubiE (HNP71_000712, A0A840VA80)
  a 2-demethylmenaquinol + S-adenosyl-L-methionine = a menaquinol + S-adenosyl-L-homocysteine + H(+) [RHEA:42640]
  a 2-methoxy-6-(all-trans-polyprenyl)benzene-1,4-diol + S-adenosyl-L-methionine = a 5-methoxy-2-methyl-3-(all-trans-polyprenyl)benzene-1,4-diol + S-adenosyl-L-homocysteine + H(+) [RHEA:28286]

Not placed at a step:
Member: 1,4-dihydroxy-2-naphthoyl-CoA synthase (EC 4.1.3.36). Genes: menB (HNP71_000488, A0A840V9R9)
  2-succinylbenzoyl-CoA + H(+) = 1,4-dihydroxy-2-naphthoyl-CoA + H2O [RHEA:26562]
